L-threonine biosynthesis in Oryza glaberrima

Class: Amino-acid biosynthesis. Proteins placed by automatic annotation (unreviewed entries).

Sub-pathway: L-threonine from L-aspartate
Step 1 of 5: aspartate kinase (EC 2.7.2.4). Genes: ORGLA01G0363400 (I1NUU4), LOC127767834 (I1PHE5), LOC127779650 (I1Q9Z3)
  L-aspartate + ATP = 4-phospho-L-aspartate + ADP [RHEA:23776]
Step 1 of 5: aspartate kinase (EC 2.7.2.4); homoserine dehydrogenase (EC 1.1.1.3). Genes: LOC127782053 (I1QHW7), LOC127783943 (I1QMP8)
  L-aspartate + ATP = 4-phospho-L-aspartate + ADP [RHEA:23776]
  L-homoserine + NAD(+) = L-aspartate 4-semialdehyde + NADH + H(+) [RHEA:15757]
  L-homoserine + NADP(+) = L-aspartate 4-semialdehyde + NADPH + H(+) [RHEA:15761]
Step 2 of 5: aspartate-semialdehyde dehydrogenase (EC 1.2.1.11). Genes: LOC127765287 (I1PFQ5)
  L-aspartate 4-semialdehyde + phosphate + NADP(+) = 4-phospho-L-aspartate + NADPH + H(+) [RHEA:24284]
Step 3 of 5: homoserine dehydrogenase (EC 1.1.1.3). Genes: ORGLA12G0012600 (I1R3M0)
  L-homoserine + NADP(+) = L-aspartate 4-semialdehyde + NADPH + H(+) [RHEA:15761]
Step 4 of 5: homoserine kinase (EC 2.7.1.39). Genes: LOC127763150 (I1P5V9)
  L-homoserine + ATP = O-phospho-L-homoserine + ADP + H(+) [RHEA:13985]
Step 5 of 5: threonine synthase (EC 4.2.3.1). Genes: LOC127784455 (I1NQW7), ORGLA05G0213500 (I1PXN7)
  O-phospho-L-homoserine + H2O = L-threonine + phosphate [RHEA:10840]
